KBase model GCF_000389965.1: Folate biosynthesis
Organism: Actinoplanes sp. N902-109
13 reactions and 16 genes.
The model file names no subsystems; reactions are grouped by the subsystem or pathway that their identifiers have in BiGG, VMH, KEGG or MetaCyc, so a group may be only a fragment of its pathway.

1. chorismate:L-glutamine aminotransferase, EC 2.6.1.85
   L-Glutamine + Chorismate <-> L-Glutamate + ADC  (cytosol)
   Genes: (L083_RS13985 and L083_RS00305) or L083_RS00305 or (L083_RS19380 and L083_RS13985)
   KEGG R01716

2. 7,8-dihydropteroate:L-glutamate ligase (ADP-forming), EC 6.3.2.12, 6.3.2.17
   ATP + L-Glutamate + Dihydropteroate -> ADP + Phosphate + H+ + Dihydrofolate  (cytosol)
   Genes: L083_RS07435
   KEGG R02237

3. Tetrahydrofolate:L-glutamate gamma-ligase (ADP-forming), EC 6.3.2.17
   ATP + L-Glutamate + Tetrahydrofolate -> ADP + Phosphate + H+ + THF-L-glutamate  (cytosol)
   Genes: L083_RS07435
   KEGG R00942

4. 4-amino-4-deoxychorismate pyruvate-lyase, EC 4.1.3.38
   ADC -> Pyruvate + H+ + ABEE  (cytosol)
   Genes: L083_RS26830 and L083_RS24865 and L083_RS13925
   KEGG R05553

5. 2-amino-4-hydroxy-6-hydroxymethyl-7,8-dihydropteridine-diphosphate:4-aminobenzoate 2-amino-4-hydroxydihydropteridine-6-methenyltransferase, EC 2.5.1.15
   ABEE + 2-Amino-4-hydroxy-6-hydroxymethyl-7-8-dihydropteridinediphosphate -> PPi + H+ + Dihydropteroate  (cytosol)
   Genes: L083_RS38220
   KEGG R03067

6. 2-amino-4-hydroxy-6-hydroxymethyl-7,8-dihydropteridine:4-aminobenzoate 2-amino-4-hydroxydihydropteridine-6-methenyltransferase, EC 2.5.1.15
   ABEE + 6-hydroxymethyl dihydropterin <-> H2O + Dihydropteroate  (cytosol)
   Genes: L083_RS38220
   KEGG R03066

7. GTP 8,9-hydrolase, EC 3.5.4.16
   H2O + GTP -> Formamidopyrimidine nucleoside triphosphate  (cytosol)
   Genes: L083_RS14490 and L083_RS38280
   KEGG R00428

8. formamidopyrimidine nucleoside triphosphate amidohydrolase, EC 3.5.4.16
   H2O + Formamidopyrimidine nucleoside triphosphate <-> Formate + H+ + 2,5-Diaminopyrimidine nucleoside triphosphate  (cytosol)
   Genes: L083_RS14490 and L083_RS38280
   KEGG R05046

9. 2,5-Diaminopyrimidine nucleoside triphosphate mutase, EC 3.5.4.16
   2,5-Diaminopyrimidine nucleoside triphosphate <-> 2,5-Diamino-6-(5'-triphosphoryl-3',4'-trihydroxy-2'-oxopentyl)- amino-4-oxopyrimidine  (cytosol)
   Genes: L083_RS14490 and L083_RS38280
   KEGG R05048

10. 2-Amino-4-hydroxy-6-(erythro-1,2,3-trihydroxypropyl) dihydropteridine triphosphate hydrolase, EC 3.5.4.16
   2,5-Diamino-6-(5'-triphosphoryl-3',4'-trihydroxy-2'-oxopentyl)- amino-4-oxopyrimidine -> H2O + 7,8-Dihydroneopterin 3'-triphosphate  (cytosol)
   Genes: L083_RS14490 and L083_RS38280
   KEGG R04639

11. 2-Amino-4-hydroxy-6-(erythro-1,2,3-trihydroxypropyl) dihydropteridine triphosphate phosphohydrolase (alkaline optimum), EC 3.1.3.1
   3 H2O + 7,8-Dihydroneopterin 3'-triphosphate -> 3 Phosphate + 3 H+ + Dihydroneopterin  (cytosol)
   Genes: L083_RS41170 and L083_RS17110 and L083_RS03815 and L083_RS31285
   KEGG R04620

12. 2-amino-4-hydroxy-6-(D-erythro-1,2,3-trihydroxypropyl)-7,8-dihydropteridine glycolaldehyde-lyase, EC 4.1.2.25
   Dihydroneopterin <-> Glycolaldehyde + 6-hydroxymethyl dihydropterin  (cytosol)
   Genes: L083_RS38215
   KEGG R03504

13. ATP:2-amino-4-hydroxy-6-hydroxymethyl-7,8-dihydropteridine 6'-pyrophosphotransferase, EC 2.7.6.3
   ATP + 6-hydroxymethyl dihydropterin <-> AMP + H+ + 2-Amino-4-hydroxy-6-hydroxymethyl-7-8-dihydropteridinediphosphate  (cytosol)
   Genes: L083_RS38210
   KEGG R03503